# Tyrosine metabolism - Companilactobacillus farciminis
KEGG pathway lfm00350
Organism: Companilactobacillus farciminis (Prokaryotes > Bacteria > Bacilli > Companilactobacillus)
Genes are placed on KEGG's reference pathway by orthology. The organism may not use every step.
Class: Metabolism > Amino acid metabolism

## Reactions
  L-Tyrosine <=> 3-(4-Hydroxyphenyl)pyruvate. L-Tyrosine + 2-Oxoglutarate <=> 3-(4-Hydroxyphenyl)pyruvate + L-Glutamate (R00734, EC 2.6.1.9). Catalysed by histidinol-phosphate aminotransferase: LF20184_03430.
  4-Hydroxyphenylacetaldehyde => 4-Hydroxyphenylethanol. 4-Hydroxyphenylethanol + NAD+ <=> 4-Hydroxyphenylacetaldehyde + NADH + H+ (R04304, EC 1.1.1.90). Catalysed by aryl-alcohol dehydrogenase: LF20184_07140.
  2-Hydroxyhepta-2,4-dienedioate => 2,4-Dihydroxyhept-2-enedioate. 2-Hydroxyhepta-2,4-dienedioate + H2O <=> 2,4-Dihydroxyhept-2-enedioate (R06897, EC 4.2.1.-). Catalysed by 2-oxo-hept-3-ene-1,7-dioate hydratase: LF20184_10600.
  Succinate semialdehyde => Succinate. Succinate semialdehyde + NAD+ + H2O <=> Succinate + NADH + H+ (R00713, EC 1.2.1.16). Catalysed by succinate-semialdehyde dehydrogenase / glutarate-semialdehyde dehydrogenase: LF20184_12190.
  Succinate semialdehyde => Succinate. Succinate semialdehyde + NADP+ + H2O <=> Succinate + NADPH + H+ (R00714, EC 1.2.1.16, 1.2.1.79). Catalysed by succinate-semialdehyde dehydrogenase / glutarate-semialdehyde dehydrogenase: LF20184_12190.
  2-Oxohept-3-enedioate => 2,4-Dihydroxyhept-2-enedioate. 2-Oxohept-3-enedioate + H2O <=> 2,4-Dihydroxyhept-2-enedioate (R04132, EC 4.2.1.-). Catalysed by 2-oxo-hept-3-ene-1,7-dioate hydratase: LF20184_10600.
  3,4-Dihydroxyphenylethyleneglycol <=> 3,4-Dihydroxymandelaldehyde. 3,4-Dihydroxyphenylethyleneglycol + NAD+ <=> 3,4-Dihydroxymandelaldehyde + NADH + H+ (R04880, EC 1.1.1.1). Catalysed by acetaldehyde dehydrogenase / alcohol dehydrogenase: LF20184_08965.

## Compounds on the reference map, across all species
Pyruvate; Succinate; L-Tyrosine; Fumarate; Phenol; Acetoacetate; Succinate semialdehyde; 3,4-Dihydroxy-L-phenylalanine; Tyramine; Hydroquinone; Homogentisate; L-Noradrenaline; 2,5-Dihydroxybenzoate; 4-Hydroxyphenylacetate; L-Adrenaline; 4-Coumarate; Dopaquinone; 4-Maleylacetoacetate; 3,5-Diiodo-L-tyrosine; 4-Fumarylacetoacetate; 3,4-Dihydroxyphenylacetate; 3-(4-Hydroxyphenyl)pyruvate; Maleic acid; L-Dopachrome; Thyroxine; Rosmarinate; Maleylpyruvate; N-Methyltyramine; Triiodothyronine; 3-Fumarylpyruvate; 3-Iodo-L-tyrosine; 2-Oxohept-3-enedioate; 4-Chlorophenylacetate; Dopamine; 4-Hydroxyphenylacetaldehyde; (R)-3-(4-Hydroxyphenyl)lactate; 3,4-Dihydroxyphenylacetaldehyde; 3-(3,4-Dihydroxyphenyl)pyruvate; 5-Carboxy-2-oxohept-3-enedioate; 5,6-Dihydroxyindole-2-carboxylate; 5-Carboxymethyl-2-hydroxymuconate; 3-Amino-3-(4-hydroxyphenyl)propanoate; 2-Hydroxy-5-carboxymethylmuconate semialdehyde; 4-(L-Alanin-3-yl)-2-hydroxy-cis,cis-muconate 6-semialdehyde; 5-(L-Alanin-3-yl)-2-hydroxy-cis,cis-muconate 6-semialdehyde; 4-Hydroxyphenylacetyl-CoA; 2-Hydroxy-3-(4-hydroxyphenyl)propenoate; 3,4-Dihydroxyphenylethyleneglycol; 3,4-Dihydroxymandelaldehyde; 5,6-Dihydroxyindole; Indole-5,6-quinone; 3,4-Dihydroxymandelate; 3-Methoxy-4-hydroxyphenylacetaldehyde; Homovanillate; 3-Methoxy-4-hydroxyphenylglycolaldehyde; 3-Methoxy-4-hydroxymandelate; Gentisate aldehyde; 3-Methoxytyramine; L-Metanephrine; L-Normetanephrine; 3-Hydroxyphenylacetate; 3-Methoxy-4-hydroxyphenylethyleneglycol; 4-Hydroxyphenylacetylglutamic acid; p-Hydroxyphenylacetylglycine; 2-Hydroxyhepta-2,4-dienedioate; 2-Carboxy-2,3-dihydro-5,6-dihydroxyindole; 4-Hydroxyphenylethanol; Salidroside; Stizolobate; Stizolobinate; Hordenine; 2,4-Dihydroxyhept-2-enedioate; 3,4-Dihydroxyphenylpropanoate; Cysteinyldopa; Phaeomelanin; Eumelanin; 5,6-Indolequinone-2-carboxylic acid; (R)-3-(3,4-Dihydroxyphenyl)lactate

## Related pathways
  Citrate cycle (TCA cycle); Phenylalanine metabolism; Phenylalanine, tyrosine and tryptophan biosynthesis; Pyruvate metabolism; Butanoate metabolism
